A KEGG organism pathway
Organism: Kazachstania africana (Eukaryotes > Fungi > Ascomycetes > Saccharomycetes)
Projected from a reference pathway through KEGG orthologs, so not all of it need apply to this organism.

Interactions and regulation (reference wiring, genes placed by orthology):
- KAFR0E00340 is linked to KAFR0A08620 (relation type not given).
- KAFR0B05700 is linked to KAFR0E02820 (relation type not given).
- KAFR0E02820 is linked to KAFR0B04670 (relation type not given).
- KAFR0L01580 is linked to KAFR0B04670 (relation type not given).

Genes:
- KAFR0D04390 (KAFR_0D04390): hypothetical protein [K13336]
- KAFR0G03250 (KAFR_0G03250): hypothetical protein [K13337]
- KAFR0E00340 (KAFR_0E00340): hypothetical protein [K13338; EC 3.6.4.-]
- KAFR0A08620 (KAFR_0A08620): hypothetical protein [K13339; EC 3.6.4.-]
- KAFR0B05700 (KAFR_0B05700): hypothetical protein [K13341]
- KAFR0E02820 (KAFR_0E02820): hypothetical protein [K13342]
- KAFR0B04670 (KAFR_0B04670): hypothetical protein [K13343]
- KAFR0L01580 (KAFR_0L01580): hypothetical protein [K13344]
- KAFR0A02210 (KAFR_0A02210): hypothetical protein [K13345]
- KAFR0H00560 (KAFR_0H00560): hypothetical protein [K13346; EC 2.3.2.27]
- KAFR0C03720 (KAFR_0C03720): hypothetical protein [K06664; EC 2.3.2.27, 2.3.2.36]
- KAFR0B01700 (KAFR_0B01700): hypothetical protein [K13348]
- KAFR0A08680 (KAFR_0A08680): hypothetical protein [K13352]
- KAFR0A05350 (KAFR_0A05350): hypothetical protein [K13354]
- KAFR0H02890 (KAFR_0H02890): hypothetical protein [K12261; EC 4.1.2.63]
- KAFR0F04110 (KAFR_0F04110): hypothetical protein [K00232; EC 1.3.3.6]
- KAFR0H00110 (KAFR_0H00110): hypothetical protein [K07513; EC 2.3.1.16]
- KAFR0A07740 (KAFR_0A07740): hypothetical protein [K13237; EC 1.3.1.124]
- KAFR0A03790 (KAFR_0A03790): hypothetical protein [K15628; EC 7.6.2.4]
- KAFR0G03410 (KAFR_0G03410): hypothetical protein [K15628; EC 7.6.2.4]
- KAFR0B03600 (KAFR_0B03600): hypothetical protein [K01897; EC 6.2.1.3]
- KAFR0D01650 (KAFR_0D01650): hypothetical protein [K01897; EC 6.2.1.3]
- KAFR0G02780 (KAFR_0G02780): hypothetical protein [K01897; EC 6.2.1.3]
- KAFR0A04910 (KAFR_0A04910): hypothetical protein [K13239; EC 5.3.3.8]
- KAFR0G02430 (KAFR_0G02430): hypothetical protein [K22587; EC 5.3.3.21]
- KAFR0K02300 (KAFR_0K02300): hypothetical protein [K03426; EC 3.6.1.22]
- KAFR0B00530 (KAFR_0B00530): hypothetical protein [K00624; EC 2.3.1.7]
- KAFR0C05330 (KAFR_0C05330): hypothetical protein [K00624; EC 2.3.1.7]
- KAFR0F02280 (KAFR_0F02280): hypothetical protein [K00624; EC 2.3.1.7]
- KAFR0B03180 (KAFR_0B03180): hypothetical protein [K00869; EC 2.7.1.36]
- KAFR0C03500 (KAFR_0C03500): hypothetical protein [K00830; EC 2.6.1.44, 2.6.1.45, 2.6.1.51]
- KAFR0G03260 (KAFR_0G03260): hypothetical protein [K00031; EC 1.1.1.42]
- KAFR0H03160 (KAFR_0H03160): hypothetical protein [K00031; EC 1.1.1.42]
- KAFR0I02130 (KAFR_0I02130): hypothetical protein [K00031; EC 1.1.1.42]
- KAFR0E02930 (KAFR_0E02930): hypothetical protein [K03781; EC 1.11.1.6]
- KAFR0G00850 (KAFR_0G00850): hypothetical protein [K04565; EC 1.15.1.1]
- KAFR0C05730 (KAFR_0C05730): hypothetical protein [K04564; EC 1.15.1.1]
- KAFR0E04100 (KAFR_0E04100): hypothetical protein [K04564; EC 1.15.1.1]
- KAFR0G00870 (KAFR_0G00870): hypothetical protein [K04564; EC 1.15.1.1]

Name of this pathway: Peroxisome - Kazachstania africana
KEGG pathway kaf04146
Class: Cellular Processes > Transport and catabolism
